A KEGG organism pathway
Organism: Opitutaceae bacterium TAV5 (Prokaryotes > Bacteria > Verrucomicrobiota > unclassified Opitutaceae)
Projected from a reference pathway through KEGG orthologs, so not all of it need apply to this organism.

Genes:
OPIT5_03585: D-alanine--D-alanine ligase [K01921; EC 6.3.2.4]
OPIT5_27125: alanine racemase [K01775; EC 5.1.1.1]
OPIT5_03550: UDP-N-acetylmuramoylalanyl-D-glutamate--2,6-diaminopimelate ligase [K01929; EC 6.3.2.10]
OPIT5_03555: phospho-N-acetylmuramoyl-pentapeptide-transferase [K01000; EC 2.7.8.13]
OPIT5_03575: UDP-N-acetylglucosamine--N-acetylmuramyl-(pentapeptide) pyrophosphoryl-UDP N-acetylglucosamine transferase [K02563; EC 2.4.1.227]

This pathway is Vancomycin resistance - Opitutaceae bacterium TAV5.
KEGG pathway obt01502
Class: Human Diseases > Drug resistance: antimicrobial
